AMP biosynthesis via de novo pathway in Asanoa hainanensis

Class: Purine metabolism. Proteins placed by automatic annotation (unreviewed entries).

Sub-pathway: AMP from IMP
Step 1 of 2: adenylosuccinate synthase (EC 6.3.4.4). Genes: purA (SAMN05421812_106221, A0A239MRD0), purA (SAMN05421812_11970, A0A239PDB0)
  IMP + L-aspartate + GTP = N(6)-(1,2-dicarboxyethyl)-AMP + GDP + phosphate + 2 H(+) [RHEA:15753]
Step 2 of 2: adenylosuccinate lyase (EC 4.3.2.2). Genes: SAMN05421812_106212 (A0A239MTD2)
  N(6)-(1,2-dicarboxyethyl)-AMP = fumarate + AMP [RHEA:16853]
  (2S)-2-[5-amino-1-(5-phospho-beta-D-ribosyl)imidazole-4-carboxamido]succinate = 5-amino-1-(5-phospho-beta-D-ribosyl)imidazole-4-carboxamide + fumarate [RHEA:23920]
